# Cell cycle organisation > organelle division > plastid division > FtsZ ring placement > assembly factor (MinD)

Organism: Salvia bowleyana
Source: MapMan bin assignment (PLAZA 5.0)

Genes assigned to this bin (1):
- SalBow4G2978

Identifier: 13.6.1.2.1
Parent bin: Cell cycle organisation > organelle division > plastid division > FtsZ ring placement
